DUMP biosynthesis in Dyella marensis

Class: Pyrimidine metabolism. Proteins placed by automatic annotation (unreviewed entries).

Sub-pathway: dUMP from dCTP (dUTP route)
Step 1 of 2: dCTP deaminase (EC 3.5.4.13). Genes: dcd (SAMN02799615_01816, A0A1I2DUJ0)
  dCTP + H2O + H(+) = dUTP + NH4(+) [RHEA:22680]
Step 2 of 2: dUTP diphosphatase (EC 3.6.1.23). Genes: dut (SAMN02799615_02728, A0A1I2GPY6)
  dUTP + H2O = dUMP + diphosphate + H(+) [RHEA:10248]
